Serine biosynthesis in Bradymonas sediminis FA350

Genome GCF_003258315.1 (Other_Proteobacteria); 3 of 4 orthologous groups present.

- SerA, Phosphoglycerate dehydrogenase (COG0111; EC 1.1.1.95): DN745_RS00270 (WP_111331074.1, 449 aa)
  (2R)-3-phosphoglycerate + NAD(+) = 3-phosphooxypyruvate + NADH + H(+)
- SerB, Phosphoserine phosphatase (COG0560; EC 3.1.3.3): DN745_RS05165 (WP_111332746.1, 343 aa), DN745_RS05610 (WP_111332876.1, 235 aa)
  (1) O-phospho-L-serine + H2O = L-serine + phosphate. (2) O-phospho-D-serine + H2O = D-serine + phosphate
- GlyA, Glycine/serine hydroxymethyltransferase (COG0112; EC 2.1.2.1): DN745_RS18410 (WP_111337236.1, 417 aa)
  (6R)-5,10-methylene-5,6,7,8-tetrahydrofolate + glycine + H2O = (6S)-5,6,7,8-tetrahydrofolate + L-serine
Not found in this genome: SerC (COG1932)
